D-Glutamine and D-glutamate metabolism in Jutongia hominis
Subsystem of 2763664.3 (emmamglass/ProbioticsAndWomensHealth), a genome-scale metabolic model of Jutongia hominis. It holds 4 reactions and 4 genes.
The model file names no subsystems; reactions are grouped by the subsystem or pathway that their identifiers have in BiGG, VMH, KEGG or MetaCyc, so a group may be only a fragment of its pathway.
Gene identifiers with a prefix, such as hht:F506_08165, appear to be sequence matches in KEGG and can belong to other species.

1. D-Glutamine amidohydrolase (rxn01153_c), EC 3.5.1.2, 3.5.1.35, 3.5.1.38
   D-Glutamine + H2O -> D-Glutamate + NH3  (cytosol)
   Genes: hht:F506_08165

2. UDP-N-acetylmuramoyl-L-alanine:D-glutamate ligase(ADP-forming) (rxn02008_c), EC 6.3.2.9
   UDP-N-acetylmuramoyl-L-alanine + ATP + D-Glutamate -> UDP-N-acetylmuramoyl-L-alanyl-D-glutamate + ADP + Phosphate + H+  (cytosol)
   Genes: anr:Ana3638_15740

3. Glutamate Racemase (rxn00193_c), EC 5.1.1.3
   L-Glutamate <-> D-Glutamate  (cytosol)
   Genes: ere:EUBREC_0684

4. UDP-N-acetylmuramate:L-alanine ligase (ADP-forming) (rxn02286_c), EC 6.3.2.8
   UDP-MurNAc + ATP + L-Alanine -> UDP-N-acetylmuramoyl-L-alanine + ADP + Phosphate + H+  (cytosol)
   Genes: cct:CC1_15420